IMP biosynthesis via de novo pathway in Streptomyces griseorubiginosus

Class: Purine metabolism. Proteins placed by automatic annotation (unreviewed entries).

Sub-pathway: IMP from 5-formamido-1-(5-phospho-D-ribosyl)imidazole-4-carboxamide
Step 1 of 1: IMP cyclohydrolase (EC 3.5.4.10); phosphoribosylaminoimidazolecarboxamide formyltransferase (EC 2.1.2.3). Genes: purH (AQJ54_01920, A0A101SCE2)
  IMP + H2O = 5-formamido-1-(5-phospho-D-ribosyl)imidazole-4-carboxamide [RHEA:18445]
  (6R)-10-formyltetrahydrofolate + 5-amino-1-(5-phospho-beta-D-ribosyl)imidazole-4-carboxamide = 5-formamido-1-(5-phospho-D-ribosyl)imidazole-4-carboxamide + (6S)-5,6,7,8-tetrahydrofolate [RHEA:22192]

Sub-pathway: N(1)-(5-phospho-D-ribosyl)glycinamide from 5-phospho-alpha-D-ribose 1-diphosphate
Step 1 of 2: amidophosphoribosyltransferase (EC 2.4.2.14). Genes: purF (AQJ54_42280, A0A117P9B4)
  5-phospho-beta-D-ribosylamine + L-glutamate + diphosphate = 5-phospho-alpha-D-ribose 1-diphosphate + L-glutamine + H2O [RHEA:14905]
Step 2 of 2: phosphoribosylamine--glycine ligase (EC 6.3.4.13). Genes: purD (AQJ54_42365, A0A101RMJ6)
  5-phospho-beta-D-ribosylamine + glycine + ATP = N(1)-(5-phospho-beta-D-ribosyl)glycinamide + ADP + phosphate + H(+) [RHEA:17453]

Sub-pathway: N(2)-formyl-N(1)-(5-phospho-D-ribosyl)glycinamide from N(1)-(5-phospho-D-ribosyl)glycinamide (10-formyl THF route)
Step 1 of 1: phosphoribosylglycinamide formyltransferase 1 (EC 2.1.2.2). Genes: purN (AQJ54_01915, A0A101SDM0)
  N(1)-(5-phospho-beta-D-ribosyl)glycinamide + (6R)-10-formyltetrahydrofolate = N(2)-formyl-N(1)-(5-phospho-beta-D-ribosyl)glycinamide + (6S)-5,6,7,8-tetrahydrofolate + H(+) [RHEA:15053]

Sub-pathway: 5-amino-1-(5-phospho-D-ribosyl)imidazole from N(2)-formyl-N(1)-(5-phospho-D-ribosyl)glycinamide
Step 1 of 2: phosphoribosylformylglycinamidine synthase (EC 6.3.5.3). Genes: purS (AQJ54_42305, A0A101RMJ7), purL (AQJ54_42295, A0A101RMM7)
  N(2)-formyl-N(1)-(5-phospho-beta-D-ribosyl)glycinamide + L-glutamine + ATP + H2O = 2-formamido-N(1)-(5-O-phospho-beta-D-ribosyl)acetamidine + L-glutamate + ADP + phosphate + H(+) [RHEA:17129]
Step 1 of 2: phosphoribosylformylglycinamidine synthase (EC 6.3.5.3); glutaminase (EC 3.5.1.2). Genes: purQ (AQJ54_42300, A0A124H1Q6)
  N(2)-formyl-N(1)-(5-phospho-beta-D-ribosyl)glycinamide + L-glutamine + ATP + H2O = 2-formamido-N(1)-(5-O-phospho-beta-D-ribosyl)acetamidine + L-glutamate + ADP + phosphate + H(+) [RHEA:17129]
  L-glutamine + H2O = L-glutamate + NH4(+) [RHEA:15889]
Step 2 of 2: phosphoribosylformylglycinamidine cyclo-ligase (EC 6.3.3.1). Genes: purM (AQJ54_42275, A0A101RMP2)
  2-formamido-N(1)-(5-O-phospho-beta-D-ribosyl)acetamidine + ATP = 5-amino-1-(5-phospho-beta-D-ribosyl)imidazole + ADP + phosphate + H(+) [RHEA:23032]

Sub-pathway: 5-amino-1-(5-phospho-D-ribosyl)imidazole-4-carboxylate from 5-amino-1-(5-phospho-D-ribosyl)imidazole (N5-CAIR route)
Step 1 of 2: 5-(carboxyamino)imidazole ribonucleotide synthase (EC 6.3.4.18). Genes: purK (AQJ54_36975, A0A101RQW8)
  5-amino-1-(5-phospho-beta-D-ribosyl)imidazole + hydrogencarbonate + ATP = 5-carboxyamino-1-(5-phospho-D-ribosyl)imidazole + ADP + phosphate + 2 H(+) [RHEA:19317]
Step 2 of 2: 5-(carboxyamino)imidazole ribonucleotide mutase (EC 5.4.99.18). Genes: purE (AQJ54_36970, A0A101RQW6)
  5-carboxyamino-1-(5-phospho-D-ribosyl)imidazole + H(+) = 5-amino-1-(5-phospho-D-ribosyl)imidazole-4-carboxylate [RHEA:13193]

Sub-pathway: 5-amino-1-(5-phospho-D-ribosyl)imidazole-4-carboxamide from 5-amino-1-(5-phospho-D-ribosyl)imidazole-4-carboxylate
Step 1 of 2: phosphoribosylaminoimidazolesuccinocarboxamide synthase (EC 6.3.2.6). Genes: purC (AQJ54_42350, A0A124HVH0)
  5-amino-1-(5-phospho-D-ribosyl)imidazole-4-carboxylate + L-aspartate + ATP = (2S)-2-[5-amino-1-(5-phospho-beta-D-ribosyl)imidazole-4-carboxamido]succinate + ADP + phosphate + 2 H(+) [RHEA:22628]
Step 2 of 2: adenylosuccinate lyase (EC 4.3.2.2). Genes: AQJ54_25295 (A0A101RZ39)
  N(6)-(1,2-dicarboxyethyl)-AMP = fumarate + AMP [RHEA:16853]
  (2S)-2-[5-amino-1-(5-phospho-beta-D-ribosyl)imidazole-4-carboxamido]succinate = 5-amino-1-(5-phospho-beta-D-ribosyl)imidazole-4-carboxamide + fumarate [RHEA:23920]

Sub-pathway: formate from 10-formyl-5,6,7,8-tetrahydrofolate
Step 1 of 1: formyltetrahydrofolate deformylase (EC 3.5.1.10). Genes: purU (AQJ54_36555, A0A101RSD5), purU (AQJ54_18970, A0A101S1Y5), purU (AQJ54_24670, A0A124HXB5)
  (6R)-10-formyltetrahydrofolate + H2O = (6S)-5,6,7,8-tetrahydrofolate + formate + H(+) [RHEA:19833]
